Hexose metabolism in Acerihabitans arboris

Class: Carbohydrate metabolism. Proteins placed by automatic annotation (unreviewed entries).

Member: aldose 1-epimerase (EC 5.1.3.3). Genes: galM (GRH90_08460, A0A845SHJ7)
  alpha-D-glucose = beta-D-glucose [RHEA:10264]
